Lysine biosynthesis in Saccharobesus litoralis CCB-QB4

Genome GCF_003063625.1 (Gammaproteobacteria); 9 of 12 orthologous groups present.

- MetL1, Aspartate kinase (COG0527; EC 2.7.2.4): C2869_RS00265 (WP_108604900.1, 453 aa), C2869_RS01065 (WP_108601194.1, 478 aa), C2869_RS12580 (WP_108603268.1, 819 aa)
  L-aspartate + ATP = 4-phospho-L-aspartate + ADP
- Asd, Aspartate-semialdehyde dehydrogenase (COG0136; EC 1.2.1.11): C2869_RS14045 (WP_108603538.1, 370 aa), C2869_RS17320 (WP_108604138.1, 338 aa)
  L-aspartate 4-semialdehyde + phosphate + NADP(+) = 4-phospho-L-aspartate + NADPH + H(+)
- DapA, 4-hydroxy-tetrahydrodipicolinate synthase (COG0329; EC 4.3.3.7): C2869_RS00280 (WP_108601048.1, 292 aa)
  L-aspartate 4-semialdehyde + pyruvate = (2S,4S)-4-hydroxy-2,3,4,5-tetrahydrodipicolinate + H2O + H(+)
- DapB, 4-hydroxy-tetrahydrodipicolinate reductase (COG0289; EC 1.17.1.8): C2869_RS11785 (WP_230425585.1, 255 aa)
  (1) (S)-2,3,4,5-tetrahydrodipicolinate + NAD(+) + H2O = (2S,4S)-4-hydroxy-2,3,4,5-tetrahydrodipicolinate + NADH + H(+). (2) (S)-2,3,4,5-tetrahydrodipicolinate + NADP(+) + H2O = (2S,4S)-4-hydroxy-2,3,4,5-tetrahydrodipicolinate + NADPH + H(+)
- DapD, Tetrahydrodipicolinate N-succinyltransferase (COG2171; EC 2.3.1.117): C2869_RS17785 (WP_108604218.1, 275 aa)
  (S)-2,3,4,5-tetrahydrodipicolinate + succinyl-CoA + H2O = (S)-2-succinylamino-6-oxoheptanedioate + CoA
- DapF, Diaminopimelate epimerase (COG0253; EC 5.1.1.7): C2869_RS07955 (WP_108602429.1, 276 aa)
  (2S,6S)-2,6-diaminopimelate = meso-2,6-diaminopimelate
- LysA, Diaminopimelate decarboxylase (COG0019; EC 4.1.1.20): C2869_RS06640 (WP_199915632.1, 394 aa), C2869_RS08515 (WP_108602530.1, 414 aa)
  meso-2,6-diaminopimelate + H(+) = L-lysine + CO2
- LysX, LysW-2-aminoadipate ligase (COG0189; EC 6.3.2.43): C2869_RS00805 (WP_108601146.1, 300 aa), C2869_RS12990 (WP_108603348.1, 317 aa)
  [amino-group carrier protein]-C-terminal-L-glutamate + L-2-aminoadipate + ATP = [amino-group carrier protein]-C-terminal-N-(1,4-dicarboxybutan-1-yl)-L-glutamine + ADP + phosphate + H(+)
- Saccharopine reductase, EC 1.5.1.10 (COG1748): C2869_RS06635 (WP_108602208.1, 403 aa), C2869_RS13100 (WP_108603366.1, 402 aa)
Not found in this genome: AbgB (COG1473), ARO8 (COG1167), Lys2b (COG3320)
